Thiamine diphosphate biosynthesis in Candidatus Enterococcus wittei

Class: Cofactor biosynthesis. Proteins placed by automatic annotation (unreviewed entries).

Member: tRNA uracil 4-sulfurtransferase (EC 2.8.1.4). Genes: thiI (A5844_002454, A0A242JWH4)
  [ThiI sulfur-carrier protein]-S-sulfanyl-L-cysteine + a uridine in tRNA + 2 reduced [2Fe-2S]-[ferredoxin] + ATP + H(+) = [ThiI sulfur-carrier protein]-L-cysteine + a 4-thiouridine in tRNA + 2 oxidized [2Fe-2S]-[ferredoxin] + AMP + diphosphate [RHEA:24176]
  [ThiS sulfur-carrier protein]-C-terminal Gly-Gly-AMP + S-sulfanyl-L-cysteinyl-[cysteine desulfurase] + AH2 = [ThiS sulfur-carrier protein]-C-terminal-Gly-aminoethanethioate + L-cysteinyl-[cysteine desulfurase] + A + AMP + 2 H(+) [RHEA:43340]
